Folate transport and metabolism - Defluviicoccus sp. SSA4
KEGG pathway dex04981
Organism: Defluviicoccus sp. SSA4 (Prokaryotes > Bacteria > Alphaproteobacteria > Defluviicoccus)
The steps and any description are KEGG's general ones. This genome's genes are matched to them by orthology.
Class: Organismal Systems > Digestive system

Genes:
  HWD60_11735: 5-formyltetrahydrofolate cyclo-ligase [K01934; EC 6.3.3.2]
  HWD60_14470: serine hydroxymethyltransferase [K00600; EC 2.1.2.1]
  metH (HWD60_19130): methionine synthase [K00548; EC 2.1.1.13]
